Nitrogen metabolism in Microchloropsis gaditana

Class: Energy metabolism. Proteins placed by automatic annotation (unreviewed entries).

Other members. Genes: Naga_100005g23 (W7TEE5)
